# mRNA surveillance pathway - Prunus avium (sweet cherry)
KEGG pathway pavi03015
Organism: Prunus avium (sweet cherry) (Eukaryotes > Plants > Eudicots > Rose family)
Genes are placed on KEGG's reference pathway by orthology. The organism may not use every step.
Class: Genetic Information Processing > Translation

Interactions and regulation (reference wiring, genes placed by orthology)
* ABH1 binds CBP20 and LBA1.
* CFIM-25/110767754 [NUDT21] binds 110760328 [CPSF6_7]/110760538 [CPSF6_7].
* 110752441 [CLP1] binds PCFS4/110753514 [PCF11].
* The complex of 110765663 [CPSF3]/110765664 [CPSF3] + CPSF100 + CPSF160 + CPSF30/110749902 [CPSF4] binds the complex of FY + 110755793 [WDR82]/110758526 [WDR82] + TOPP9 group (TOPP9, 110748973 [PPP1C], 110754323 [PPP1C], 110756651 [PPP1C], 110762493 [PPP1C], 110769380 [PPP1C]) + 110745364 [SSU72].
* ESP4/110772068 [SYMPK] binds the complex of 110753410 [CSTF1] + CSTF64 + CSTF77.
* 110745732 [MSI] group (110745732 [MSI], 110758265 [MSI], 110763151 [MSI], 110765929 [MSI], 110770220 [MSI], 110770223 [MSI], 110771932 [MSI]) binds PAB7 group (PAB7, 110744470 [PABPC], 110761930 [PABPC], 110765173 [PABPC], 110765310 [PABPC]).
* ERF1-1 group (ERF1-1, 110750094 [ETF1], 110764427 [ETF1], 110769698 [ETF1]) binds the complex of LBA1 + 110761066 [UPF2] + UPF3/110765749 [UPF3].
* The complex of LBA1 + 110761066 [UPF2] + UPF3/110765749 [UPF3] binds 110746358 [ERF3].
* 110746358 [ERF3] binds PAB7 group.
* 110765969 [SMG1] binds PP2A-4 group (PP2A-4, FASS, 110752059 [PPP2C], 110760738 [PPP2C], 110762974 [PPP2C], 110754280 [PPP2R3], 110757480 [PPP2R3], 110753130 [PPP2R5], 110753132 [PPP2R5], 110753742 [PPP2R5], 110756225 [PPP2R5], 110759410 [PPP2R5], 110765513 [PPP2R5], 110766290 [PPP2R5], 110771273 [PPP2R5], 110771449 [PPP2R5]) and 110756297 [SMG7].
* 110765969 [SMG1] activates LBA1 by phosphorylation and binding.
* 110756297 [SMG7] binds LBA1.
* 110774538 [HBS1] binds PEL1.

Genes
* ABH1 (110761574): nuclear cap-binding protein subunit 1 [K12882]
* CBP20 (110761618): nuclear cap-binding protein subunit 2 [K12883]
* 110765749: regulator of nonsense transcripts UPF3-like [K14328]
* UPF3 (110771219): regulator of nonsense transcripts UPF3 isoform X1 [K14328]
* 110747364: RNA-binding protein Y14-like [K12876]
* 110747410: RNA-binding protein Y14-like [K12876]
* Y14 (110753960): RNA-binding protein Y14A [K12876]
* MAGO (110746501): protein mago nashi homolog [K12877]
* EIF4A-III (110754597): eukaryotic initiation factor 4A-3 [K13025; EC 5.6.2.7]
* 110771016: eukaryotic initiation factor 4A-3-like [K13025; EC 5.6.2.7]
* 110747792: histone deacetylase complex subunit SAP18-like [K14324]
* SAP18 (110766432): histone deacetylase complex subunit SAP18 [K14324]
* 110764843: pinin [K13114]
* 110773611: apoptotic chromatin condensation inducer in the nucleus [K12875]
* 110761122: serine/arginine-rich splicing factor SR45 isoform X1 [K14325]
* 110755121: THO complex subunit 4D-like isoform X1 [K12881]
* 110756711: THO complex subunit 4A-like [K12881]
* 110762071: THO complex subunit 4A isoform X1 [K12881]
* LOS4 (110754224): DEAD-box ATP-dependent RNA helicase 38 [K18655; EC 5.6.2.7]
* GLE1 (110760527): protein GLE1 isoform X1 [K18723]
* 110750407: DEAD-box ATP-dependent RNA helicase 56-like isoform X1 [K12812; EC 5.6.2.7]
* 110763769: DEAD-box ATP-dependent RNA helicase 56 isoform X1 [K12812; EC 5.6.2.7]
* PYM (110764875): partner of Y14 and mago [K14294]
* 110757078: serine/arginine repetitive matrix protein 1 [K13171]
* 110757331: mRNA-capping enzyme [K13917; EC 2.7.7.50, 3.6.1.74]
* 110752201: mRNA cap guanine-N7 methyltransferase 1 [K00565; EC 2.1.1.56]
* 110765505: mRNA cap guanine-N7 methyltransferase 2 [K00565; EC 2.1.1.56]
* TAF15B (110753852): transcription initiation factor TFIID subunit 15b [K13098]
* 110746283: polyadenylate-binding protein 2 isoform X1 [K14396]
* PABN1 (110768828): polyadenylate-binding protein 1 [K14396]
* CFIM-25 (110749286): pre-mRNA cleavage factor Im 25 kDa subunit 1 [K14397]
* 110767754: pre-mRNA cleavage factor Im 25 kDa subunit 2 [K14397]
* 110760328: uncharacterized protein LOC110760328 [K14398]
* 110760538: cleavage and polyadenylation specificity factor subunit 6 isoform X1 [K14398]
* 110744556: nuclear poly(A) polymerase 4-like [K14376; EC 2.7.7.19]
* PAPS1 (110746800): nuclear poly(A) polymerase 1 [K14376; EC 2.7.7.19]
* 110748432: nuclear poly(A) polymerase 4-like [K14376; EC 2.7.7.19]
* PAPS2 (110761211): nuclear poly(A) polymerase 4 [K14376; EC 2.7.7.19]
* 110761314: nuclear poly(A) polymerase 4-like [K14376; EC 2.7.7.19]
* 110752441: protein CLP1 homolog isoform X1 [K14399; EC 2.7.1.78]
* 110753514: polyadenylation and cleavage factor homolog 4 isoform X1 [K14400]
* PCFS4 (110763061): polyadenylation and cleavage factor homolog 4 isoform X1 [K14400]
* CPSF160 (110764714): cleavage and polyadenylation specificity factor subunit 1 isoform X1 [K14401]
* CPSF100 (110767735): cleavage and polyadenylation specificity factor subunit 2 isoform X1 [K14402]
* 110765663: cleavage and polyadenylation specificity factor subunit 3-I-like [K14403; EC 3.1.27.-]
* 110765664: cleavage and polyadenylation specificity factor subunit 3-I-like [K14403; EC 3.1.27.-]
* 110749902: uncharacterized protein LOC110749902 isoform X1 [K14404]
* CPSF30 (110755501): 30-kDa cleavage and polyadenylation specificity factor 30 [K14404]
* FY (110770359): flowering time control protein FY [K15542]
* 110755793: protein ANTHESIS POMOTING FACTOR 1 isoform X1 [K14962]
* 110758526: protein ANTHESIS POMOTING FACTOR 1 [K14962]
* TOPP9 (110745078): serine/threonine-protein phosphatase PP1 isoform X1 [K06269; EC 3.1.3.16]
* 110748973: serine/threonine-protein phosphatase PP1-like [K06269; EC 3.1.3.16]
* 110754323: serine/threonine-protein phosphatase PP1 isozyme 3-like [K06269; EC 3.1.3.16]
* 110756651: serine/threonine-protein phosphatase PP1 isozyme 4 [K06269; EC 3.1.3.16]
* 110762493: serine/threonine-protein phosphatase PP1 [K06269; EC 3.1.3.16]
* 110769380: serine/threonine-protein phosphatase PP1 isozyme 2-like [K06269; EC 3.1.3.16]
* 110745364: RNA polymerase II subunit [K15544; EC 3.1.3.16]
* 110753410: cleavage stimulation factor subunit 50 isoform X1 [K14406]
* CSTF64 (110762191): cleavage stimulating factor 64 [K14407]
* CSTF77 (110763900): cleavage stimulation factor subunit 77 isoform X1 [K14408]
* ESP4 (110770483): uncharacterized protein LOC110770483 [K06100]
* 110772068: uncharacterized protein LOC110772068 [K06100]
* 110745732: heterogeneous nuclear ribonucleoprotein 1 [K14411]
* 110758265: heterogeneous nuclear ribonucleoprotein 1-like isoform X1 [K14411]
* 110763151: RNA-binding protein 1-like [K14411]
* 110765929: DAZ-associated protein 1 [K14411]
* 110770220: heterogeneous nuclear ribonucleoprotein 1-like [K14411]
* 110770223: heterogeneous nuclear ribonucleoprotein 1-like [K14411]
* 110771932: heterogeneous nuclear ribonucleoprotein 1-like [K14411]
* 110744470: polyadenylate-binding protein 4-like [K13126]
* PAB7 (110754230): polyadenylate-binding protein 7 isoform X1 [K13126]
* 110761930: polyadenylate-binding protein 2-like [K13126]
* 110765173: polyadenylate-binding protein 8-like [K13126]
* 110765310: polyadenylate-binding protein 3-like [K13126]
* 110750094: eukaryotic peptide chain release factor subunit 1-3-like [K03265]
* ERF1-1 (110755368): eukaryotic peptide chain release factor subunit 1-3 [K03265]
* 110764427: eukaryotic peptide chain release factor subunit 1-3 [K03265]
* 110769698: eukaryotic peptide chain release factor subunit 1-3-like [K03265]
* 110746358: eukaryotic peptide chain release factor GTP-binding subunit ERF3A [K03267]
* LBA1 (110756272): regulator of nonsense transcripts 1 homolog isoform X1 [K14326; EC 5.6.2.5, 5.6.2.3]
* 110761066: regulator of nonsense transcripts UPF2 isoform X1 [K14327]
* 110765969: uncharacterized protein LOC110765969 [K08873; EC 2.7.11.1]
* 110756297: protein SMG7 [K14409]
* PP2A-4 (110749079): serine/threonine-protein phosphatase PP2A catalytic subunit [K04382; EC 3.1.3.16]
* 110752059: serine/threonine-protein phosphatase PP2A catalytic subunit [K04382; EC 3.1.3.16]
* 110760738: serine/threonine-protein phosphatase PP2A catalytic subunit [K04382; EC 3.1.3.16]
* 110762974: serine/threonine-protein phosphatase PP2A-2 catalytic subunit [K04382; EC 3.1.3.16]
* 110754085: serine/threonine-protein phosphatase 2A 65 kDa regulatory subunit
* 110757148: serine/threonine-protein phosphatase 2A 65 kDa regulatory subunit
* 110744833: serine/threonine protein phosphatase 2A 55 kDa regulatory subunit
* 110766958: serine/threonine protein phosphatase 2A 55 kDa regulatory subunit
* 110769887: serine/threonine protein phosphatase 2A 55 kDa regulatory subunit
* 110754280: serine/threonine protein phosphatase 2A regulatory subunit B''beta-like [K11583]
* 110757480: serine/threonine protein phosphatase 2A regulatory subunit B''beta-like isoform X1 [K11583]
* FASS (110760691): probable serine/threonine-protein phosphatase 2A regulatory subunit B'' subunit TON2 [K11583]
* 110753130: serine/threonine protein phosphatase 2A 57 kDa regulatory subunit B' theta isoform-like [K11584]
* 110753132: serine/threonine protein phosphatase 2A 57 kDa regulatory subunit B' theta isoform-like [K11584]
* 110753742: serine/threonine protein phosphatase 2A 57 kDa regulatory subunit B' beta isoform-like [K11584]
* 110756225: serine/threonine protein phosphatase 2A 57 kDa regulatory subunit B' theta isoform-like [K11584]
* 110759410: serine/threonine protein phosphatase 2A 57 kDa regulatory subunit B' beta isoform [K11584]
* 110765513: serine/threonine protein phosphatase 2A 57 kDa regulatory subunit B' beta isoform-like [K11584]
* 110766290: serine/threonine protein phosphatase 2A 57 kDa regulatory subunit B' kappa isoform isoform X1 [K11584]
* 110771273: serine/threonine protein phosphatase 2A 57 kDa regulatory subunit B' kappa isoform-like [K11584]
* 110771449: serine/threonine protein phosphatase 2A 59 kDa regulatory subunit B' gamma isoform-like [K11584]
* 110774538: HBS1-like protein isoform X1 [K14416]
* PEL1 (110760464): protein PELOTA 1 [K06965]
* PSRP2 (110760947): 30S ribosomal protein 2, chloroplastic [K28431]
